# RNA degradation - Geobacillus stearothermophilus
KEGG pathway gse03018
Organism: Geobacillus stearothermophilus (Prokaryotes > Bacteria > Bacilli > Geobacillus)
Derived from the reference map by orthology, which does not show that the pathway is active here.
Class: Genetic Information Processing > Folding, sorting and degradation

[Genes]
  eno (GT50_07030): enolase [K01689; EC 4.2.1.11]
  GT50_02170: polynucleotide phosphorylase [K00962; EC 2.7.7.8]
  GT50_06970: ribonuclease R [K12573; EC 3.1.13.1]
  GT50_10605: DEAD/DEAH box helicase [K05592; EC 5.6.2.7]
  GT50_15940: ATP-dependent DNA helicase [K03654; EC 5.6.2.4]
  GT50_08645: transcription termination factor Rho [K03628]
  GT50_02015: ribonuclease [K18682; EC 3.1.-.-]
  GT50_03370: ribonuclease J [K12574; EC 3.1.-.-]
  GT50_02120: Zn-dependent hydrolase [K12574; EC 3.1.-.-]
  GT50_05190: 6-phosphofructokinase [K00850; EC 2.7.1.11]
  dnaK (GT50_03925): molecular chaperone DnaK [K04043]
  groEL (GT50_10825): molecular chaperone GroEL [K04077; EC 5.6.1.7]
  GT50_01930: RNA-binding protein Hfq [K03666]
